Retinol metabolism in Mastacembelus armatus

Class: Cofactor metabolism. Proteins placed by automatic annotation (unreviewed entries).

Member: NADP-retinol dehydrogenase (EC 1.1.1.300). Genes: ENSMAMG00000023040.2 (A0A3Q3N2U1)
  all-trans-retinol + NADP(+) = all-trans-retinal + NADPH + H(+) [RHEA:25033]
Other members. Genes: ENSMAMG00000023040.2 (A0A7N8XUQ8)
